One subsystem of AGORA2 Neobacillus jeddahensis DSM 28281, a genome-scale metabolic model of Neobacillus jeddahensis DSM 28281, version 2.01: 18 reactions and 15 genes.
Reactions are grouped by the subsystem they have in other AGORA2 strains.

1. L-aspartate oxidase, EC 1.4.3.16
   L-aspartate + Water + O2 => Hydrogen peroxide + Ammonium + Oxaloacetate  (cytoplasm)
   Genes: FY468_RS00355 or FY468_RS04345

2. L-aspartate oxidase, EC 1.4.3.16
   L-aspartate + Fumarate => proton + Iminoaspartate + Succinate  (cytoplasm)

3. quinolinate synthase, EC 4.1.99.-
   Dihydroxyacetone phosphate + Iminoaspartate => 2 Water + hydrogenphosphate + quinolinate(2-)  (cytoplasm)
   Genes: FY468_RS04335

4. Nicotinate-Nucleotide Diphosphorylase (Carboxylating), EC 2.4.2.19
   2 proton + 5-Phospho-alpha-D-ribose 1-diphosphate + quinolinate(2-) => Carbon dioxide + Nicotinate D-ribonucleotide + Diphosphate  (cytoplasm)
   Genes: FY468_RS04340

5. Nicotinate-Nucleotide Adenylyltransferase, EC 2.7.7.1, 2.7.7.18
   ATP + proton + Nicotinate D-ribonucleotide => Deamino-NAD+ + Diphosphate  (cytoplasm)
   Genes: FY468_RS03610

6. NAD synthase (nh3), EC 6.3.1.5, 6.3.5.1
   ATP + Deamino-NAD+ + Ammonium => AMP + proton + Nicotinamide adenine dinucleotide + Diphosphate  (cytoplasm)
   Genes: FY468_RS18420

7. Nicotinate-nucleotide dimethylbenzimidazole phosphoribosyltransferase, EC 2.4.2.21
   5,6-Dimethylbenzimidazole + Nicotinate D-ribonucleotide => N1-(5-Phospho-alpha-D-ribosyl)-5,6-dimethylbenzimidazole + proton + Nicotinate  (cytoplasm)

8. nicotinic acid mononucleotide pyrophosphorylase, EC 6.3.4.21
   ATP + Water + Nicotinate + 5-Phospho-alpha-D-ribose 1-diphosphate => ADP + Nicotinate D-ribonucleotide + hydrogenphosphate + Diphosphate  (cytoplasm)
   Genes: FY468_RS13085

9. Nicotinate D-Ribonucleotide Phosphohydrolase, EC 3.1.3.-, 3.1.3.5
   Water + Nicotinate D-ribonucleotide => Nicotinate D-ribonucleoside + hydrogenphosphate  (cytoplasm)
   Genes: FY468_RS23460

10. nucleotide phosphatase, EC 2.4.2.1
   proton + Nicotinate + alpha-D-Ribose 1-phosphate <=> Nicotinate D-ribonucleoside + hydrogenphosphate  (cytoplasm)
   Genes: FY468_RS16375 or FY468_RS01280

11. Nicotinamide-D-Ribonucleotide Amidohydrolase, EC 3.5.1.42
   Water + NMN <=> Ammonium + Nicotinate D-ribonucleotide  (cytoplasm)
   Genes: FY468_RS18900

12. NAPRTase, EC 2.4.2.11
   proton + Nicotinate + 5-Phospho-alpha-D-ribose 1-diphosphate => Nicotinate D-ribonucleotide + Diphosphate  (cytoplasm)
   Genes: FY468_RS13085

13. L-aspartate oxidase, EC 1.4.3.16
   L-aspartate + O2 => Hydrogen peroxide + proton + Iminoaspartate  (cytoplasm)
   Genes: FY468_RS00355 or FY468_RS04345

14. NAD Kinase, EC 2.7.1.23
   ATP + Nicotinamide adenine dinucleotide => ADP + proton + Nicotinamide adenine dinucleotide phosphate  (cytoplasm)
   Genes: FY468_RS06710 or FY468_RS12120

15. NAD kinase (dTTP), EC 2.7.1.23
   dTTP + Nicotinamide adenine dinucleotide => dTDP + proton + Nicotinamide adenine dinucleotide phosphate  (cytoplasm)
   Genes: FY468_RS12120 or FY468_RS06710

16. nicotinamide-nucleotide adenylyltransferase, EC 2.7.7.1, 2.7.7.18
   ATP + proton + NMN => Nicotinamide adenine dinucleotide + Diphosphate  (cytoplasm)
   Genes: FY468_RS03610

17. Purine-Nucleoside Phosphorylase, EC 2.4.2.-, 2.4.2.1
   hydrogenphosphate + N-Ribosylnicotinamide <=> proton + Nicotinamide + alpha-D-Ribose 1-phosphate  (cytoplasm)
   Genes: FY468_RS01280 or FY468_RS16375 or FY468_RS20835 or FY468_RS01280

18. nicotinamidase, EC 3.5.1.19
   Water + Nicotinamide => Nicotinate + Ammonium  (cytoplasm)
   Genes: FY468_RS13090

Subsystem: NAD metabolism